Organism: Cucumis sativus
Source: MapMan bin assignment (MapMan store resource 536)

Genes assigned to this bin (1):
- csav3_7g022370

MapMan bin: Protein biosynthesis > translation initiation > Pre-Initiation Complex (PIC) module > eIF2 Met-tRNA binding factor activity > eIF2 Met-tRNA binding factor complex > eIF2-alpha component activity > component eIF2-alpha
Identifier: 17.3.1.2.1.1.1
Parent bin: Protein biosynthesis > translation initiation > Pre-Initiation Complex (PIC) module > eIF2 Met-tRNA binding factor activity > eIF2 Met-tRNA binding factor complex > eIF2-alpha component activity
